Organism: Danio rerio

Receptors in cell-cell communication lists:
fgfr1a (Fibroblast growth factor receptor 1-A): listed by CellChatDB, ConnectomeDB2025; FGF signalling; secreted signaling; inferred from the human pair; PMID 4393358, 16597617
fgfr2 (Fibroblast growth factor receptor 2): listed by CellChatDB, ConnectomeDB2025; FGF signalling; secreted signaling; inferred from the human pair; PMID 4393358, 12591959, 16597617, 9582367
fgfr1b: listed by CellChatDB; FGF signalling; secreted signaling; PMID 4393358
fgfr1bl: listed by CellChatDB; FGF signalling; secreted signaling; PMID 4393358
fgfrl1a: listed by ConnectomeDB2025; inferred from the human pair; PMID 19920134

Ligand: fgf10a